EMBL GEMs Corynebacterium singulare IBS B52218: Exchange and demand reactions
Organism: Corynebacterium singulare IBS B52218
132 reactions.

Boundary reactions, extracellular space, both ways: D-Glucose; H2O; H+; 2-Phosphoglycolate; L-Leucine; 3-Methylbutanoic acid; 3-Oxoadipate; 4-Aminobenzoate; L-Alanine; 4-Hydroxy-L-threonine; Chloride; L-Arabinose; 4-Aminobutanoate; Acetaldehyde; Phosphate; Acetyl-cystine-bimane; Ammonium; 2-Oxoglutarate; L-Malate; D-Alanyl-D-alanine; D-Alanine; L-Glutamine; L-Serine; L-Threonine; L-Arginine; Cys-Gly; Maltose; Maltotriose; Fe3+; L-Lysine; Ornithine; L-Aspartate; L-Phenylalanine; Arsenite; Arsenate; Potassium; L-Proline; Beta-Alanine; Bimane; Benzoate; Calcium; Citrate; Magnesium; Mn2+; Co2+; Zinc; Succinate; Formate; CO2; Cu2+; O2; L-Glutamate; Cytidine; Decanoate (n-C10:0); Dodecanoate (n-C12:0); 2-Dehydro-3-deoxy-D-gluconate; D-Lactate; Deoxyribose; Tetradecanoate (n-C14:0); Formaldehyde; Fe2+; Enterochelin; Folate; D-Fructose; Fumarate; Sn-Glycero-3-phosphoethanolamine; D-Galactose; D-Galactarate; D-Gluconate; D-Glucuronate; Glycerol 3-phosphate; D-Glyceraldehyde; Glycine betaine; Glycolate; Glycerol; Guanine; Hydrogen sulfide; 3-hydroxycinnamic acid; Protoheme; L-Histidine; 4-Hydroxyphenylacetate; 3-(3-hydroxy-phenyl)propionate; Hypoxanthine; Hexanoate (n-C6:0); Taurine; Indole 3 acetaldehyde; L-Isoleucine; Myo-Inositol; Lactose; L-Lactate; Two linked disacharide pentapeptide murein units (uncrosslinked, middle of chain); Two disacharide linked murein units, pentapeptide crosslinked tetrapeptide (A2pm->D-ala) (middle of chain); Two disacharide linked murein units, pentapeptide corsslinked tripeptide (A2pm->A2pm) (middle of chain); Three linked disacharide pentapeptide murein units (uncrosslinked, middle of chain); Three disacharide linked murein units (pentapeptide crosslinked tetrapeptide (A2pm->D-ala) tetrapeptide corsslinked tetrapeptide (A2pm->D-ala)) (middle of chain); Melibiose; L-Methionine; Undecaprenyl-diphospho-N-acetylmuramoyl-(N-acetylglucosamine)-L-ala-D-glu-meso-2,6-diaminopimeloyl-D-ala-D-ala; Undecaprenyl diphosphate; Nicotinate; Nicotinamide; Nitrite; Nitrate; Undecaprenyl diphosphate galactose-rhamnose-mannose-abequose-acetyl; Octanoate (n-C8:0); Phenylacetic acid; (R)-Pantothenate; Propionate (n-C3:0); Putrescine; Sulfate; Urate; L-Tryptophan; L-Tyrosine; L-Valine; Raffinose; Spermidine; Urea; D-Ribose; Salmochelin-S4; Shikimate; Sulfur; Sucrose; Trehalose; Uracil; Vanillin; Vanillate; Xanthine.
Boundary reactions, cytosol, leaves the system: 4-Hydroxy-benzyl alcohol; 5'-deoxyribose; Lipoate (protein bound); (2R,4S)-2-methyl-2,3,3,4-tetrahydroxytetrahydrofuran; Siroheme.